Pyruvate metabolism in Drosophila pseudoobscura pseudoobscura
Subsystem of Path2Models BMID000000141354, a genome-scale metabolic model of Drosophila pseudoobscura pseudoobscura. It holds 34 reactions and 57 genes.
The model assigns no subsystems; reactions are grouped by the KEGG pathway of their KEGG reaction, so a group may be only a fragment of its pathway. Arrows are two-way because the pipeline did not curate directions.

reaction | equation | compartment | EC | gene rule | PMID
Succinate:ubiquinone oxidoreductase | succinate(2-) + Ubiquinone ⇌ Ubiquinol + fumarate(2-) | intracellular | 1.3.5.1 | Dpse_GA10165 or Dpse_GA14410 or Dpse_GA17170 or Dpse_GA19081 or Dpse_GA19764 or Dpse_GA20284 or Dpse_GA26173 or Dpse_GA27966 | -
(S)-malate hydro-lyase (fumarate-forming) | H2O + fumarate(2-) ⇌ (S)-malate | intracellular | 4.2.1.2 | Dpse_GA17953 or Dpse_GA22866 | -
(S)-malate:NAD+ oxidoreductase | H(+) + NADH(2-) + oxaloacetate ⇌ NAD(+) + (S)-malate | intracellular | 1.1.1.299, 1.1.1.37, 1.1.1.38 | Dpse_GA10540 or Dpse_GA10541 or Dpse_GA20754 | -
(S)-Malate:NADP+ oxidoreductase(oxaloacetate-decarboxylating) | CO(2) + pyruvate + NADPH ⇌ NADP(+) + (S)-malate | intracellular | 1.1.1.38, 1.1.1.39, 1.1.1.40, 4.1.1.3 | Dpse_GA10087 or Dpse_GA15647 or Dpse_GA19206 or Dpse_GA20630 or Dpse_GA24692 | -
(S)-malate:NAD+ oxidoreductase (decarboxylating) | NAD(+) + (S)-malate ⇌ NADH(2-) + CO(2) + pyruvate | intracellular | 1.1.1.38, 1.1.1.39, 1.1.1.40, 4.1.1.3 | Dpse_GA10087 or Dpse_GA15647 or Dpse_GA19206 or Dpse_GA20630 or Dpse_GA24692 | -
pyruvate:thiamin diphosphate acetaldehydetransferase (decarboxylating) | H(+) + H(+) + pyruvate + Thiamine diphosphate ⇌ CO(2) + 2-Hydroxyethyl-ThPP | intracellular | 1.2.4.1, 2.2.1.6, 4.1.1.1 | Dpse_GA11252 or Dpse_GA20028 or Dpse_GA20040 | -
R03270 | H(+) + [Dihydrolipoyllysine-residue acetyltransferase] S-acetyldihydrolipoyllysine + Thiamine diphosphate ⇌ 2-Hydroxyethyl-ThPP + Enzyme N6-(lipoyl)lysine | intracellular | 1.2.4.1 | Dpse_GA11252 or Dpse_GA20028 or Dpse_GA20040 | -
enzyme N6-(dihydrolipoyl)lysine:NAD+ oxidoreductase | H(+) + NADH(2-) + Enzyme N6-(lipoyl)lysine ⇌ dihydrolipoylprotein + NAD(+) | intracellular | 1.8.1.4 | Dpse_GA20345 or Dpse_GA11127 or Dpse_GA16827 or Dpse_GA26154 | -
acetyl-CoA:enzyme N6-(dihydrolipoyl)lysine S-acetyltransferase | dihydrolipoylprotein + acetyl-CoA(4-) ⇌ CoA + [Dihydrolipoyllysine-residue acetyltransferase] S-acetyldihydrolipoyllysine | intracellular | 2.3.1.12 | Dpse_GA18768 | -
Acetaldehyde:NAD+ oxidoreductase | H2O + acetaldehyde + NAD(+) ⇌ 2 H(+) + NADH(2-) + acetate | intracellular | 1.17.1.4, 1.2.1.18, 1.2.1.19, 1.2.1.21, 1.2.1.22, 1.2.1.24, 1.2.1.28, 1.2.1.3, 1.2.1.31, 1.2.1.32, 1.2.1.36, 1.2.1.39, 1.2.1.41, 1.2.1.46, 1.2.1.47, 1.2.1.48, 1.2.1.5, 1.2.1.69, 1.2.1.8, 1.5.1.12 | Dpse_GA15986 or Dpse_GA17661 or Dpse_GA21924 or Dpse_GA22496 or Dpse_GA25309 | -
ATP:acetate adenylyltransferase | H(+) + acetate + ATP ⇌ diphosphate(3-) + acetyl AMP | intracellular | 6.2.1.1 | Dpse_GA21752 | -
acetyl adenylate:CoA acetyltransferase | H(+) + AMP + acetyl-CoA(4-) ⇌ CoA + acetyl AMP | intracellular | 6.2.1.1 | Dpse_GA21752 | -
Acetaldehyde:NADP+ oxidoreductase | H2O + NADP(+) + acetaldehyde ⇌ 2 H(+) + acetate + NADPH | intracellular | 1.2.1.3, 1.2.1.4, 1.2.1.5 | Dpse_GA15986 or Dpse_GA17661 or Dpse_GA21924 or Dpse_GA22496 or Dpse_GA25309 | -
Acetyl phosphate phosphohydrolase | H2O + acetyl phosphate(2-) ⇌ H(+) + acetate + phosphate | intracellular | 3.6.1.7 | Dpse_GA10677 or Dpse_GA12705 or Dpse_GA14909 or Dpse_GA27428 or Dpse_GA28779 | -
Acetate:CoA ligase (ADP-forming) | CoA + acetate + ATP ⇌ acetyl-CoA(4-) + ADP + phosphate | intracellular | 6.2.1.13 | Dpse_GA21752 | -
Acetyl-CoA:acetyl-CoA C-acetyltransferase | CoA + acetoacetyl-CoA(4-) ⇌ 2 acetyl-CoA(4-) | intracellular | 2.3.1.16, 2.3.1.9 | Dpse_GA10651 or Dpse_GA21576 | -
Acetyl-CoA:carbon-dioxide ligase (ADP-forming) | H(+) + malonyl-CoA(5-) + ADP + phosphate ⇌ acetyl-CoA(4-) + ATP + bicarbonate | intracellular | 6.4.1.2 | Dpse_GA10832 | -
Pyruvate:carbon-dioxide ligase (ADP-forming) | pyruvate + ATP + bicarbonate ⇌ H(+) + oxaloacetate + ADP + phosphate | intracellular | 6.4.1.1 | Dpse_GA13539 | -
GTP:oxaloacetate carboxy-lyase (adding GTP;phosphoenolpyruvate-forming) | H(+) + oxaloacetate + GTP ⇌ CO(2) + GDP(2-) + phosphoenolpyruvate | intracellular | 4.1.1.32 | Dpse_GA10647 or Dpse_GA14628 | -
ITP:oxaloacetate carboxy-lyase (adding ITP; phosphoenolpyruvate-forming) | H(+) + CO(2) + phosphoenolpyruvate + IDP ⇌ ITP(3-) + oxaloacetate | intracellular | 4.1.1.32, 4.1.1.49 | Dpse_GA10647 or Dpse_GA14628 | -
(S)-Lactate:oxaloacetate oxidoreductase | pyruvate + (S)-malate ⇌ (S)-lactate + oxaloacetate | intracellular | 1.1.99.7 | Dpse_GA10121 or Dpse_GA24202 | -
(S)-Lactate:NAD+ oxidoreductase | H(+) + NADH(2-) + pyruvate ⇌ (S)-lactate + NAD(+) | intracellular | 1.1.1.27 | Dpse_GA10121 or Dpse_GA24202 | -
(S)-Lactate:ferricytochrome-c 2-oxidoreductase | 2 H(+) + pyruvate + 2 ferrocytochrome c ⇌ (S)-lactate + 2 ferricytochrome c | intracellular | 1.1.2.3 | Dpse_GA10121 or Dpse_GA24202 | -
(R)-Lactaldehyde:NAD+ oxidoreductase | H(+) + NADH(2-) + methylglyoxal ⇌ NAD(+) + (R)-lactaldehyde | intracellular | 1.1.1.21, 1.1.1.78, 1.1.1.79 | Dpse_GA11580 | -
ATP:oxaloacetate carboxy-lyase (transphosphorylating;phosphoenolpyruvate-forming) | CO(2) + ADP + phosphoenolpyruvate ⇌ ATP + oxaloacetate | intracellular | 4.1.1.49 | Dpse_GA10647 or Dpse_GA14628 | -
phosphate:oxaloacetate carboxy-lyase (adding phosphate;phosphoenolpyruvate-forming) | H(+) + oxaloacetate + phosphate ⇌ CO(2) + H2O + phosphoenolpyruvate | intracellular | 4.1.1.31 | Dpse_GA10647 or Dpse_GA14628 | -
pyruvate:ferredoxin 2-oxidoreductase (CoA-acetylating) | H(+) + CO(2) + reduced ferredoxin + acetyl-CoA(4-) ⇌ CoA + oxidized ferredoxin + pyruvate | intracellular | 1.2.7.-, 1.2.7.1 | Dpse_GA11252 or Dpse_GA18768 or Dpse_GA20028 or Dpse_GA20040 or Dpse_GA20345 | -
ATP:pyruvate 2-O-phosphotransferase | pyruvate + ATP ⇌ H(+) + ADP + phosphoenolpyruvate | intracellular | 2.7.1.40 | Dpse_GA10865 or Dpse_GA11492 or Dpse_GA15544 or Dpse_GA20296 or Dpse_GA26534 or Dpse_GA13804 or Dpse_GA18797 or Dpse_GA21019 or Dpse_GA27289 | -
NTP:pyruvate O2-phosphotransferase | pyruvate + ribonucleoside triphosphate ⇌ ribonucleoside diphosphate + phosphoenolpyruvate | intracellular | 2.7.1.40 | Dpse_GA10865 or Dpse_GA11492 or Dpse_GA15544 or Dpse_GA20296 or Dpse_GA26534 | -
ATP:pyruvate,water phosphotransferase | H2O + pyruvate + ATP ⇌ 2 H(+) + AMP + phosphoenolpyruvate + phosphate | intracellular | 2.7.9.2 | Dpse_GA10865 or Dpse_GA11492 or Dpse_GA15544 or Dpse_GA20296 or Dpse_GA26534 | -
Acetyl-CoA:formate C-acetyltransferase | CoA + pyruvate ⇌ acetyl-CoA(4-) + formate | intracellular | 1.97.1.4, 2.3.1.54 | Dpse_GA11252 or Dpse_GA18768 or Dpse_GA20028 or Dpse_GA20040 or Dpse_GA20345 | -
oxaloacetate carboxy-lyase (pyruvate-forming) | H(+) + oxaloacetate ⇌ CO(2) + pyruvate | intracellular | 1.1.1.38, 1.1.1.40, 4.1.1.-, 4.1.1.3 | Dpse_GA13539 | -
(R)-S-Lactoylglutathione methylglyoxal-lyase (isomerizing) | methylglyoxal + glutathione ⇌ (R)-S-lactoylglutathionate(1-) | intracellular | 4.4.1.5 | Dpse_GA24807 | -
(R)-S-Lactoylglutathione hydrolase | H(+) + (R)-lactate + glutathione ⇌ (R)-S-lactoylglutathionate(1-) + H2O | intracellular | 3.1.2.6 | Dpse_GA18136 | -

Genes: Dpse_GA15986, Dpse_GA17661, Dpse_GA21924, Dpse_GA22496, Dpse_GA25309, Dpse_GA11252, Dpse_GA20028, Dpse_GA20040, Dpse_GA18768, Dpse_GA10121, Dpse_GA24202, Dpse_GA10865, Dpse_GA11492, Dpse_GA15544, Dpse_GA20296, Dpse_GA26534, Dpse_GA13804, Dpse_GA18797, Dpse_GA21019, Dpse_GA27289, Dpse_GA20345, Dpse_GA11127, Dpse_GA16827, Dpse_GA26154, Dpse_GA10647, Dpse_GA14628, Dpse_GA10165, Dpse_GA14410, Dpse_GA17170, Dpse_GA19081, Dpse_GA19764, Dpse_GA20284, Dpse_GA26173, Dpse_GA27966, Dpse_GA17953, Dpse_GA22866, Dpse_GA10540, Dpse_GA10541, Dpse_GA20754, Dpse_GA13539, Dpse_GA10651, Dpse_GA21576, Dpse_GA24807, Dpse_GA18136, Dpse_GA10087, Dpse_GA15647, Dpse_GA19206, Dpse_GA20630, Dpse_GA24692, Dpse_GA21752, Dpse_GA10832, Dpse_GA11580, Dpse_GA10677, Dpse_GA12705, Dpse_GA14909, Dpse_GA27428, Dpse_GA28779